map04900 - Cercospora beticola
KEGG pathway cbet04900
Organism: Cercospora beticola (Eukaryotes > Fungi > Ascomycetes > Dothideomycetes)
Projected from a reference pathway through KEGG orthologs, so not all of it need apply to this organism.

Genes:
CB0940_08004: putative lipase [K01052; EC 3.1.1.13]
CB0940_00352: putative monoglyceride lipase [K01054; EC 3.1.1.23]
CB0940_09439: GTP cyclohydrolase 1 [K01495; EC 3.5.4.16]
CB0940_11937: GTP cyclohydrolase 1 [K01495; EC 3.5.4.16]
CB0940_08778: Aromatic-L-amino-acid decarboxylase [K01593; EC 4.1.1.28, 4.1.1.105]
CB0940_09855: Protein kinase gsk3 [K03083; EC 2.7.11.26]
CB0940_03691: Heat shock 70 kDa protein 2 [K03283]
CB0940_03861: Heat shock protein SSB1 [K03283]
CB0940_00526: heat shock protein 90 [K04079]
CB0940_10430: Mitogen-activated protein kinase [K04371; EC 2.7.11.24]
CB0940_02852: Guanine nucleotide-binding protein subunit beta [K04536]
CB0940_00321: Guanine nucleotide-binding protein subunit alpha [K04630]
CB0940_03191: Guanine nucleotide-binding protein alpha-3 subunit [K04630]
CB0940_07481: Histone deacetylase RPD3 [K06067; EC 3.5.1.98]
CB0940_12233: Histone deacetylase 1 [K06067; EC 3.5.1.98]
CB0940_06424: Serine/threonine-protein kinase TOR2 [K07203; EC 2.7.11.1]
CB0940_00105: Tubulin beta chain [K07375]
CB0940_09640: Mediator of RNA polymerase II transcription subunit 14 [K15156]
